Biosynthesis of various plant secondary metabolites - Campylobacter devanensis
KEGG pathway cdev00999
Organism: Campylobacter devanensis (Prokaryotes > Bacteria > Campylobacterota > Campylobacter)
Derived from the reference map by orthology, which does not show that the pathway is active here.
Class: Metabolism > Biosynthesis of other secondary metabolites

[Reactions]
  L-Methionine => S-Adenosyl-L-methionine. Orthophosphate + Diphosphate + S-Adenosyl-L-methionine <=> ATP + L-Methionine + H2O (R00177, EC 2.5.1.6). Catalysed by S-adenosylmethionine synthetase: metK (CIGN_0802).
  3-Dehydroshikimate => 3,5-Dehydroshikimate. 3-Dehydroshikimate + NADP+ <=> 3,5-Dehydroshikimate + NADPH + H+ (R12885, EC 1.1.1.25). Catalysed by shikimate dehydrogenase: aroE (CIGN_0924).
